CMP-3-deoxy-D-manno-octulosonate biosynthesis in Arachidicoccus ginsenosidivorans

Class: Nucleotide-sugar biosynthesis. Proteins placed by automatic annotation (unreviewed entries).

Sub-pathway: CMP-3-deoxy-D-manno-octulosonate from 3-deoxy-D-manno-octulosonate and CTP
Step 1 of 1: 3-deoxy-manno-octulosonate cytidylyltransferase (EC 2.7.7.38). Genes: kdsB (FSB73_04140, A0A5B8VIX3)
  3-deoxy-alpha-D-manno-oct-2-ulosonate + CTP = CMP-3-deoxy-beta-D-manno-octulosonate + diphosphate [RHEA:23448]
